Vitamin B6 metabolism - Endozoicomonas euniceicola
KEGG pathway eei00750
Organism: Endozoicomonas euniceicola (Prokaryotes > Bacteria > other Gammaproteobacteria > Endozoicomonas)
Genes are placed on KEGG's reference pathway by orthology. The organism may not use every step.
Class: Metabolism > Metabolism of cofactors and vitamins

[Pyridoxal phosphate biosynthesis, erythrose-4P => pyridoxal-P (module M00124, complete in this genome)]
Step 1: D-Erythrose 4-phosphate <=> 4-Phospho-D-erythronate. D-Erythrose 4-phosphate + NAD+ + H2O <=> 4-Phospho-D-erythronate + NADH + H+ (R01825, EC 1.2.1.72). Catalysed by D-erythrose 4-phosphate dehydrogenase: NX720_09250.
Step 2: 4-Phospho-D-erythronate <=> 2-Oxo-3-hydroxy-4-phosphobutanoate. 4-Phospho-D-erythronate + NAD+ <=> 2-Oxo-3-hydroxy-4-phosphobutanoate + NADH + H+ (R04210, EC 1.1.1.290). Catalysed by erythronate-4-phosphate dehydrogenase: pdxB (NX720_03695).
Step 3: 2-Oxo-3-hydroxy-4-phosphobutanoate <=> O-Phospho-4-hydroxy-L-threonine. O-Phospho-4-hydroxy-L-threonine + 2-Oxoglutarate <=> 2-Oxo-3-hydroxy-4-phosphobutanoate + L-Glutamate (R05085, EC 2.6.1.52). Catalysed by phosphoserine aminotransferase: serC (NX720_22710).
Step 4: O-Phospho-4-hydroxy-L-threonine => 2-Amino-3-oxo-4-phosphonooxybutyrate. O-Phospho-4-hydroxy-L-threonine + NAD+ <=> 2-Amino-3-oxo-4-phosphonooxybutyrate + NADH + H+ (R05681, EC 1.1.1.262). Catalysed by 4-hydroxythreonine-4-phosphate dehydrogenase: pdxA (NX720_18885).
Step 5: 2-Amino-3-oxo-4-phosphonooxybutyrate => 3-Amino-2-oxopropyl phosphate. 2-Amino-3-oxo-4-phosphonooxybutyrate <=> 3-Amino-2-oxopropyl phosphate + CO2 (R07406, EC 1.1.1.262). Catalysed by 4-hydroxythreonine-4-phosphate dehydrogenase: pdxA.
Step 6: 3-Amino-2-oxopropyl phosphate => Pyridoxine phosphate. 3-Amino-2-oxopropyl phosphate + 1-Deoxy-D-xylulose 5-phosphate <=> Pyridoxine phosphate + Orthophosphate + 2 H2O (R05838, EC 2.6.99.2). Catalysed by pyridoxine 5-phosphate synthase: pdxJ (NX720_00940).
Step 7: Pyridoxine phosphate => Pyridoxal phosphate. Pyridoxine phosphate + Oxygen <=> Hydrogen peroxide + Pyridoxal phosphate (R00278, EC 1.4.3.5). Catalysed by pyridoxamine 5'-phosphate oxidase: pdxH (NX720_23385).

[Further reactions]
O-Phospho-4-hydroxy-L-threonine => 4-Hydroxy-L-threonine. O-Phospho-4-hydroxy-L-threonine + H2O <=> 4-Hydroxy-L-threonine + Orthophosphate (R05086, EC 4.2.3.1). Catalysed by threonine synthase: thrC (NX720_22460).
Pyridoxal => Pyridoxal phosphate. ATP + Pyridoxal <=> ADP + Pyridoxal phosphate (R00174, EC 2.7.1.35). Catalysed by pyridoxine kinase: pdxY (NX720_07600).
Pyridoxine <=> Pyridoxal. Pyridoxine + Oxygen <=> Pyridoxal + Hydrogen peroxide (R01711, EC 1.4.3.5). Catalysed by pyridoxamine 5'-phosphate oxidase: pdxH.
Pyridoxine => Pyridoxine phosphate. ATP + Pyridoxine <=> ADP + Pyridoxine phosphate (R01909, EC 2.7.1.35). Catalysed by pyridoxine kinase: pdxY.
Pyridoxamine phosphate => Pyridoxal phosphate. Pyridoxamine phosphate + H2O + Oxygen <=> Pyridoxal phosphate + Ammonia + Hydrogen peroxide (R00277, EC 1.4.3.5). Catalysed by pyridoxamine 5'-phosphate oxidase: pdxH.
Pyridoxamine <=> Pyridoxal. Pyridoxamine + H2O + Oxygen <=> Pyridoxal + Ammonia + Hydrogen peroxide (R01710, EC 1.4.3.5). Catalysed by pyridoxamine 5'-phosphate oxidase: pdxH.
Pyridoxamine => Pyridoxamine phosphate. ATP + Pyridoxamine <=> ADP + Pyridoxamine phosphate (R02493, EC 2.7.1.35). Catalysed by pyridoxine kinase: pdxY.

[Modules complete in this genome]
Pyridoxal phosphate biosynthesis, erythrose-4P => pyridoxal-P (M00124)
